FAD biosynthesis in Halobiforma nitratireducens JCM 10879

Class: Cofactor biosynthesis. Proteins placed by automatic annotation (unreviewed entries).

Sub-pathway: FAD from FMN
Step 1 of 1: FAD synthase (EC 2.7.7.2). Genes: ribL (C446_06970, M0M8G0)
  FMN + ATP + H(+) = FAD + diphosphate [RHEA:17237]
